# C.cajan_01596 targets

Organism: Cajanus cajan
Source: PlantRegMap
Method: promoter scan with the factor's binding motif, no further support

Genes with the motif in their promoter (477):
C.cajan_00176, C.cajan_00183, C.cajan_00296, C.cajan_00446, C.cajan_00580, C.cajan_00583, C.cajan_00594, C.cajan_00661, C.cajan_00757, C.cajan_00889, C.cajan_00894, C.cajan_01084, C.cajan_01105, C.cajan_01408, C.cajan_01415, C.cajan_01519, C.cajan_01536, C.cajan_01611, C.cajan_01640, C.cajan_01658, C.cajan_02001, C.cajan_02004, C.cajan_02101, C.cajan_02293, C.cajan_02297,
C.cajan_02496, C.cajan_02557, C.cajan_02585, C.cajan_02906, C.cajan_02944, C.cajan_02946, C.cajan_03093, C.cajan_03094, C.cajan_03499, C.cajan_03569, C.cajan_03593, C.cajan_03785, C.cajan_03943, C.cajan_03981, C.cajan_04053, C.cajan_04219, C.cajan_04368, C.cajan_04495, C.cajan_04727, C.cajan_04836, C.cajan_04852, C.cajan_04916, C.cajan_04996, C.cajan_05131, C.cajan_05373,
C.cajan_05382, C.cajan_05459, C.cajan_05663, C.cajan_05702, C.cajan_05967, C.cajan_06044, C.cajan_06132, C.cajan_06151, C.cajan_06156, C.cajan_06182, C.cajan_06189, C.cajan_06289, C.cajan_06303, C.cajan_06391, C.cajan_06487, C.cajan_06618, C.cajan_06870, C.cajan_06886, C.cajan_06918, C.cajan_06920, C.cajan_07021, C.cajan_07241, C.cajan_07278, C.cajan_07338, C.cajan_07365,
C.cajan_07438, C.cajan_07707, C.cajan_07950, C.cajan_08008, C.cajan_08034, C.cajan_08223, C.cajan_08242, C.cajan_08539, C.cajan_09066, C.cajan_09111, C.cajan_09469, C.cajan_09542, C.cajan_09636, C.cajan_09642, C.cajan_09845, C.cajan_09880, C.cajan_09932, C.cajan_09975, C.cajan_10158, C.cajan_10169, C.cajan_10253, C.cajan_10287, C.cajan_10288, C.cajan_10369, C.cajan_10399,
C.cajan_10441, C.cajan_10455, C.cajan_10522, C.cajan_10639, C.cajan_10849, C.cajan_11033, C.cajan_11116, C.cajan_11127, C.cajan_11137, C.cajan_11267, C.cajan_11307, C.cajan_11357, C.cajan_11365, C.cajan_11366, C.cajan_11385, C.cajan_11395, C.cajan_11555, C.cajan_11587, C.cajan_11870, C.cajan_12263, C.cajan_12274, C.cajan_12298, C.cajan_12315, C.cajan_12401, C.cajan_12466,
C.cajan_12483, C.cajan_12485, C.cajan_12598, C.cajan_12601, C.cajan_12700, C.cajan_12781, C.cajan_12907, C.cajan_13027, C.cajan_13237, C.cajan_13250, C.cajan_13282, C.cajan_13359, C.cajan_13518, C.cajan_13582, C.cajan_13750, C.cajan_13900, C.cajan_14277, C.cajan_14362, C.cajan_14618, C.cajan_14719, C.cajan_14849, C.cajan_14913, C.cajan_14993, C.cajan_15176, C.cajan_15288,
C.cajan_15296, C.cajan_15423, C.cajan_15572, C.cajan_15622, C.cajan_15663, C.cajan_15706, C.cajan_15750, C.cajan_15826, C.cajan_15950, C.cajan_16051, C.cajan_16623, C.cajan_16653, C.cajan_16828, C.cajan_16970, C.cajan_17067, C.cajan_17154, C.cajan_17164, C.cajan_17352, C.cajan_17456, C.cajan_17486, C.cajan_17637, C.cajan_17740, C.cajan_18055, C.cajan_18080, C.cajan_18219,
C.cajan_18309, C.cajan_18360, C.cajan_18387, C.cajan_18422, C.cajan_18423, C.cajan_18442, C.cajan_18460, C.cajan_18479, C.cajan_18522, C.cajan_18534, C.cajan_18796, C.cajan_18865, C.cajan_19024, C.cajan_19074, C.cajan_19079, C.cajan_19085, C.cajan_19094, C.cajan_19107, C.cajan_19324, C.cajan_19442, C.cajan_19450, C.cajan_19457, C.cajan_19487, C.cajan_20336, C.cajan_20514,
C.cajan_20591, C.cajan_20848, C.cajan_20864, C.cajan_21091, C.cajan_21205, C.cajan_21246, C.cajan_21306, C.cajan_21334, C.cajan_21458, C.cajan_21559, C.cajan_21651, C.cajan_21684, C.cajan_21736, C.cajan_21845, C.cajan_21907, C.cajan_21963, C.cajan_22026, C.cajan_22292, C.cajan_22324, C.cajan_22361, C.cajan_22368, C.cajan_22469, C.cajan_22552, C.cajan_22848, C.cajan_23088,
C.cajan_23089, C.cajan_23302, C.cajan_23337, C.cajan_23427, C.cajan_23443, C.cajan_23512, C.cajan_23568, C.cajan_23584, C.cajan_23651, C.cajan_23667, C.cajan_23673, C.cajan_23680, C.cajan_23864, C.cajan_23869, C.cajan_24102, C.cajan_24285, C.cajan_24312, C.cajan_24394, C.cajan_24740, C.cajan_24741, C.cajan_25038, C.cajan_25046, C.cajan_25087, C.cajan_25132, C.cajan_25263,
C.cajan_25335, C.cajan_25402, C.cajan_25426, C.cajan_25500, C.cajan_25627, C.cajan_25696, C.cajan_25836, C.cajan_25877, C.cajan_26066, C.cajan_26181, C.cajan_26200, C.cajan_26318, C.cajan_26415, C.cajan_26449, C.cajan_26483, C.cajan_26658, C.cajan_26700, C.cajan_26759, C.cajan_27096, C.cajan_27387, C.cajan_27656, C.cajan_27864, C.cajan_27985, C.cajan_27990, C.cajan_28542,
C.cajan_28629, C.cajan_28638, C.cajan_29022, C.cajan_29099, C.cajan_29192, C.cajan_29430, C.cajan_29524, C.cajan_29682, C.cajan_29803, C.cajan_29862, C.cajan_29946, C.cajan_29970, C.cajan_30087, C.cajan_30137, C.cajan_30392, C.cajan_30631, C.cajan_30642, C.cajan_30713, C.cajan_30768, C.cajan_30784, C.cajan_30851, C.cajan_30946, C.cajan_30968, C.cajan_31022, C.cajan_31082,
C.cajan_31089, C.cajan_31463, C.cajan_31604, C.cajan_31637, C.cajan_31709, C.cajan_31746, C.cajan_31881, C.cajan_32097, C.cajan_32155, C.cajan_32338, C.cajan_32520, C.cajan_32590, C.cajan_32666, C.cajan_32668, C.cajan_32670, C.cajan_32957, C.cajan_32970, C.cajan_32994, C.cajan_33111, C.cajan_33134, C.cajan_33174, C.cajan_33270, C.cajan_33274, C.cajan_33302, C.cajan_33339,
C.cajan_33403, C.cajan_33609, C.cajan_33807, C.cajan_34447, C.cajan_34458, C.cajan_34608, C.cajan_34645, C.cajan_34761, C.cajan_34885, C.cajan_34982, C.cajan_34998, C.cajan_35145, C.cajan_35286, C.cajan_35376, C.cajan_35392, C.cajan_35399, C.cajan_35410, C.cajan_35511, C.cajan_35580, C.cajan_35609, C.cajan_35637, C.cajan_35662, C.cajan_35694, C.cajan_35760, C.cajan_35797,
C.cajan_35991, C.cajan_36085, C.cajan_36145, C.cajan_36284, C.cajan_36400, C.cajan_36437, C.cajan_36696, C.cajan_37009, C.cajan_37016, C.cajan_37053, C.cajan_37117, C.cajan_37123, C.cajan_37150, C.cajan_37197, C.cajan_37202, C.cajan_37203, C.cajan_37434, C.cajan_37493, C.cajan_37598, C.cajan_37601, C.cajan_37701, C.cajan_37726, C.cajan_37786, C.cajan_37791, C.cajan_37959,
C.cajan_37992, C.cajan_38262, C.cajan_38264, C.cajan_38478, C.cajan_38554, C.cajan_38559, C.cajan_38645, C.cajan_38861, C.cajan_38903, C.cajan_38960, C.cajan_38992, C.cajan_39177, C.cajan_39285, C.cajan_39519, C.cajan_39548, C.cajan_39604, C.cajan_39608, C.cajan_39783, C.cajan_39867, C.cajan_40183, C.cajan_40237, C.cajan_40249, C.cajan_40314, C.cajan_40355, C.cajan_40597,
C.cajan_40656, C.cajan_40688, C.cajan_40718, C.cajan_40731, C.cajan_40764, C.cajan_41033, C.cajan_41127, C.cajan_41212, C.cajan_41354, C.cajan_41438, C.cajan_41618, C.cajan_41741, C.cajan_41744, C.cajan_41755, C.cajan_41799, C.cajan_41812, C.cajan_41828, C.cajan_41858, C.cajan_41985, C.cajan_41988, C.cajan_42060, C.cajan_42299, C.cajan_42321, C.cajan_42386, C.cajan_42598,
C.cajan_42606, C.cajan_42678, C.cajan_42680, C.cajan_42838, C.cajan_42932, C.cajan_42982, C.cajan_43071, C.cajan_43204, C.cajan_43216, C.cajan_43218, C.cajan_43224, C.cajan_43273, C.cajan_43319, C.cajan_43463, C.cajan_43488, C.cajan_43753, C.cajan_43828, C.cajan_44047, C.cajan_44077, C.cajan_44220, C.cajan_44239, C.cajan_44396, C.cajan_44522, C.cajan_44563, C.cajan_45052,
C.cajan_45077, C.cajan_45279, C.cajan_45418, C.cajan_45449, C.cajan_45577, C.cajan_45798, C.cajan_45892, C.cajan_45976, C.cajan_46000, C.cajan_46013, C.cajan_46092, C.cajan_46192, C.cajan_46235, C.cajan_46353, C.cajan_46357, C.cajan_46416, C.cajan_46562, C.cajan_46646, C.cajan_46662, C.cajan_46796, C.cajan_47132, C.cajan_47837, C.cajan_47920, C.cajan_48036, C.cajan_48221,
C.cajan_48247, C.cajan_48516
